Riboflavin metabolism - Streptomyces tirandamycinicus
KEGG pathway stir00740
Organism: Streptomyces tirandamycinicus (Prokaryotes > Bacteria > Actinomycetota > Streptomyces)
Genes are placed on KEGG's reference pathway by orthology. The organism may not use every step.
Class: Metabolism > Metabolism of cofactors and vitamins

Riboflavin biosynthesis, plants and bacteria, GTP => riboflavin/FMN/FAD (module M00125, partly present)
Step 1: GTP => 2,5-Diamino-6-(5-phospho-D-ribosylamino)pyrimidin-4(3H)-one. GTP + 4 H2O <=> Formate + 2,5-Diamino-6-(5-phospho-D-ribosylamino)pyrimidin-4(3H)-one + 2 Orthophosphate (R00425, EC 3.5.4.25). Catalysed by GTP cyclohydrolase II: ribA (DDW44_05185); 3,4-dihydroxy 2-butanone 4-phosphate synthase / GTP cyclohydrolase II: DDW44_11230.
Step 2: 2,5-Diamino-6-(5-phospho-D-ribosylamino)pyrimidin-4(3H)-one => 5-Amino-6-(5'-phosphoribosylamino)uracil. 2,5-Diamino-6-(5-phospho-D-ribosylamino)pyrimidin-4(3H)-one + H2O <=> 5-Amino-6-(5'-phosphoribosylamino)uracil + Ammonia (R03459, EC 3.5.4.26). Catalysed by diaminohydroxyphosphoribosylaminopyrimidine deaminase / 5-amino-6-(5-phosphoribosylamino)uracil reductase: DDW44_05195, ribD (DDW44_11245).
Step 3: 5-Amino-6-(5'-phosphoribosylamino)uracil => 5-Amino-6-(5'-phospho-D-ribitylamino)uracil. 5-Amino-6-(5'-phospho-D-ribitylamino)uracil + NADP+ <=> 5-Amino-6-(5'-phosphoribosylamino)uracil + NADPH + H+ (R03458, EC 1.1.1.193). Catalysed by diaminohydroxyphosphoribosylaminopyrimidine deaminase / 5-amino-6-(5-phosphoribosylamino)uracil reductase: DDW44_05195, ribD.
Step 4: 5-Amino-6-(5'-phospho-D-ribitylamino)uracil => 5-Amino-6-(1-D-ribitylamino)uracil. Reaction R07280. No gene is listed for this step.
Step 5: New starting compound: D-Ribulose 5-phosphate => L-3,4-Dihydroxybutan-2-one 4-phosphate. D-Ribulose 5-phosphate <=> L-3,4-Dihydroxybutan-2-one 4-phosphate + Formate (R07281, EC 4.1.99.12). Catalysed by 3,4-dihydroxy 2-butanone 4-phosphate synthase / GTP cyclohydrolase II: DDW44_11230.
Step 6: 5-Amino-6-(1-D-ribitylamino)uracil + L-3,4-Dihydroxybutan-2-one 4-phosphate => 6,7-Dimethyl-8-(D-ribityl)lumazine. 5-Amino-6-(1-D-ribitylamino)uracil + L-3,4-Dihydroxybutan-2-one 4-phosphate <=> 6,7-Dimethyl-8-(D-ribityl)lumazine + 2 H2O + Orthophosphate (R04457, EC 2.5.1.78). Catalysed by 6,7-dimethyl-8-ribityllumazine synthase: DDW44_11225.
Step 7: 6,7-Dimethyl-8-(D-ribityl)lumazine => Riboflavin. 2 6,7-Dimethyl-8-(D-ribityl)lumazine <=> Riboflavin + 5-Amino-6-(1-D-ribitylamino)uracil (R00066, EC 2.5.1.9). Catalysed by riboflavin synthase: DDW44_11240.
Step 8: Riboflavin => FMN. ATP + Riboflavin <=> ADP + FMN (R00549, EC 2.7.1.26). Catalysed by riboflavin kinase / FMN adenylyltransferase: DDW44_22795.
Step 9: FMN => FAD. ATP + FMN <=> Diphosphate + FAD (R00161, EC 2.7.7.2). Catalysed by riboflavin kinase / FMN adenylyltransferase: DDW44_22795.

Further reactions
- Dimethylallyl phosphate + Reduced FMN => Prenylated FMNH2. Dimethylallyl phosphate + Reduced FMN <=> Prenylated FMNH2 + Orthophosphate (R11225, EC 2.5.1.129). Catalysed by flavin prenyltransferase: DDW44_17360.
